GDP-L-fucose biosynthesis via de novo pathway in Algoriphagus ornithinivorans

Class: Nucleotide-sugar biosynthesis. Proteins placed by automatic annotation (unreviewed entries).

Sub-pathway: GDP-L-fucose from GDP-alpha-D-mannose
Step 2 of 2: GDP-L-fucose synthase (EC 1.1.1.271). Genes: fcl (SAMN04488519_11320, A0A1I5JNJ6)
  GDP-beta-L-fucose + NADP(+) = GDP-4-dehydro-alpha-D-rhamnose + NADPH + H(+) [RHEA:18885]
